Malonyl-CoA biosynthesis in Pseudidiomarina woesei

Class: Lipid metabolism. Proteins placed by automatic annotation (unreviewed entries).

Sub-pathway: malonyl-CoA from acetyl-CoA
Step 1 of 1: biotin carboxylase (EC 6.3.4.14). Genes: Ga0061064_1190 (A0A0K6H3H6)
  N(6)-biotinyl-L-lysyl-[protein] + hydrogencarbonate + ATP = N(6)-carboxybiotinyl-L-lysyl-[protein] + ADP + phosphate + H(+) [RHEA:13501]
Step 1 of 1: acetyl-CoA carboxytransferase (EC 2.1.3.15). Genes: accD (Ga0061064_0681, A0A0K6GYA6), accA (Ga0061064_0996, A0A0K6H1Y3)
  N(6)-carboxybiotinyl-L-lysyl-[protein] + acetyl-CoA = N(6)-biotinyl-L-lysyl-[protein] + malonyl-CoA [RHEA:54728]
